Pathway: Pentose phosphate pathway - Acetomicrobium mobile
KEGG pathway amo00030
Organism: Acetomicrobium mobile (Prokaryotes > Bacteria > Synergistota > Acetomicrobium)
Derived from the reference map by orthology, which does not show that the pathway is active here.
Class: Metabolism > Carbohydrate metabolism

## Pentose phosphate pathway (Pentose phosphate cycle) (module M00004, partly present)
Step 1: beta-D-Glucose 6-phosphate => D-Glucono-1,5-lactone 6-phosphate. Reaction R02736 or R10907. No gene is listed for this step.
Step 2: D-Glucono-1,5-lactone 6-phosphate => 6-Phospho-D-gluconate. Reaction R02035. No gene is listed for this step.
Step 3: 6-Phospho-D-gluconate => D-Ribulose 5-phosphate. Reaction R01528 or R10221. No gene is listed for this step.
Step 4: D-Ribulose 5-phosphate <=> D-Xylulose 5-phosphate (R01529, EC 5.1.3.1). Catalysed by ribulose-phosphate 3-epimerase: Anamo_1783.
Step 5: From the product of step 3: D-Ribulose 5-phosphate <=> D-Ribose 5-phosphate. Reaction R01056. No gene is listed for this step.
Step 6: D-Ribose 5-phosphate + D-Xylulose 5-phosphate <=> Sedoheptulose 7-phosphate + D-Glyceraldehyde 3-phosphate. Sedoheptulose 7-phosphate + D-Glyceraldehyde 3-phosphate <=> D-Ribose 5-phosphate + D-Xylulose 5-phosphate (R01641, EC 2.2.1.1). Catalysed by transketolase: Anamo_0408, Anamo_0558, Anamo_0557.
Step 7: Sedoheptulose 7-phosphate + D-Glyceraldehyde 3-phosphate <=> D-Erythrose 4-phosphate + D-Fructose 6-phosphate (R08575, EC 2.2.1.2). Catalysed by transaldolase: Anamo_1521.
Step 8: D-Erythrose 4-phosphate + D-Xylulose 5-phosphate <=> D-Fructose 6-phosphate + D-Glyceraldehyde 3-phosphate. D-Fructose 6-phosphate + D-Glyceraldehyde 3-phosphate <=> D-Erythrose 4-phosphate + D-Xylulose 5-phosphate (R01067, EC 2.2.1.1). Catalysed by transketolase: Anamo_0408, Anamo_0558, Anamo_0557.
Step 9: D-Fructose 6-phosphate <=> alpha-D-Glucose 6-phosphate. alpha-D-Glucose 6-phosphate <=> D-Fructose 6-phosphate (R13199, EC 5.3.1.9). Catalysed by glucose-6-phosphate isomerase: Anamo_1494.
Step 10: alpha-D-Glucose 6-phosphate <=> beta-D-Glucose 6-phosphate (R02739, EC 5.3.1.9). Catalysed by glucose-6-phosphate isomerase: Anamo_1494.

## Formaldehyde assimilation, ribulose monophosphate pathway (module M00345, partly present)
Step 1: D-Ribulose 5-phosphate + Formaldehyde <=> D-arabino-Hex-3-ulose 6-phosphate. Reaction R05338. No gene is listed for this step.
Step 2: D-arabino-Hex-3-ulose 6-phosphate <=> D-Fructose 6-phosphate. Reaction R05339. No gene is listed for this step.
Step 3: D-Fructose 6-phosphate => D-Fructose 1,6-bisphosphate. ATP + D-Fructose 6-phosphate <=> ADP + D-Fructose 1,6-bisphosphate (R00756, EC 2.7.1.11). Catalysed by 6-phosphofructokinase 1: Anamo_0574; ATP-dependent phosphofructokinase / diphosphate-dependent phosphofructokinase: Anamo_1252.
Step 4: D-Fructose 1,6-bisphosphate <=> D-Glyceraldehyde 3-phosphate. D-Fructose 1,6-bisphosphate <=> Glycerone phosphate + D-Glyceraldehyde 3-phosphate (R01068, EC 4.1.2.13). Catalysed by fructose 1,6-bisphosphate aldolase/phosphatase: Anamo_2026; fructose-bisphosphate aldolase, class II: Anamo_0551.

## Further reactions
- 2-Dehydro-3-deoxy-6-phospho-D-gluconate <=> D-Glyceraldehyde 3-phosphate + Pyruvate (R05605, EC 4.1.2.14). Catalysed by 2-dehydro-3-deoxyphosphogluconate aldolase / (4S)-4-hydroxy-2-oxoglutarate aldolase: Anamo_1840.
- D-Ribose 5-phosphate <=> 5-Phospho-alpha-D-ribose 1-diphosphate. ATP + D-Ribose 5-phosphate <=> AMP + 5-Phospho-alpha-D-ribose 1-diphosphate (R01049, EC 2.7.6.1). Catalysed by ribose-phosphate pyrophosphokinase: Anamo_0675.
- D-Glyceraldehyde => D-Glycerate. D-Glyceraldehyde + H2O + Oxidized ferredoxin <=> D-Glycerate + H+ + Reduced ferredoxin (R08571, EC 1.2.7.5). Catalysed by aldehyde:ferredoxin oxidoreductase: Anamo_0077, Anamo_0095, Anamo_1467, Anamo_1576, Anamo_1966.
- 2-Dehydro-3-deoxy-D-gluconate => 2-Dehydro-3-deoxy-6-phospho-D-gluconate. ATP + 2-Dehydro-3-deoxy-D-gluconate <=> ADP + 2-Dehydro-3-deoxy-6-phospho-D-gluconate (R01541, EC 2.7.1.45). Catalysed by 2-dehydro-3-deoxygluconokinase: Anamo_1841.
- D-Fructose 6-phosphate <=> D-Fructose 1,6-bisphosphate. Diphosphate + D-Fructose 6-phosphate <=> Orthophosphate + D-Fructose 1,6-bisphosphate (R00764, EC 2.7.1.90). Catalysed by ATP-dependent phosphofructokinase / diphosphate-dependent phosphofructokinase: Anamo_1252.
- D-Fructose 1,6-bisphosphate => D-Fructose 6-phosphate. D-Fructose 1,6-bisphosphate + H2O <=> D-Fructose 6-phosphate + Orthophosphate (R00762, EC 3.1.3.11). Catalysed by fructose 1,6-bisphosphate aldolase/phosphatase: Anamo_2026; fructose-1,6-bisphosphatase II: Anamo_0646.
- alpha-D-Glucose 6-phosphate <=> beta-D-Fructose 6-phosphate (R02740, EC 5.3.1.9). Catalysed by glucose-6-phosphate isomerase: Anamo_1494.
- D-Gluconic acid => 6-Phospho-D-gluconate. ATP + D-Gluconic acid <=> ADP + 6-Phospho-D-gluconate (R01737, EC 2.7.1.12). Catalysed by gluconokinase: Anamo_1828.
- D-Glycerate => 2-Phospho-D-glycerate. D-Glycerate + ATP <=> 2-Phospho-D-glycerate + ADP (R08572, EC 2.7.1.165). Catalysed by glycerate 2-kinase: Anamo_1313.
- alpha-D-Ribose 1-phosphate <=> D-Ribose 5-phosphate (R01057, EC 5.4.2.7). Catalysed by phosphopentomutase: Anamo_0793.
- 2-Deoxy-D-ribose 1-phosphate <=> 2-Deoxy-D-ribose 5-phosphate (R02749, EC 5.4.2.7). Catalysed by phosphopentomutase: Anamo_0793.
- 2-Deoxy-D-ribose 5-phosphate <=> D-Glyceraldehyde 3-phosphate. 2-Deoxy-D-ribose 5-phosphate <=> D-Glyceraldehyde 3-phosphate + Acetaldehyde (R01066, EC 4.1.2.4). Catalysed by deoxyribose-phosphate aldolase: Anamo_1368.

## Modules complete in this genome
- PRPP biosynthesis, ribose-5P => PRPP (M00005)
